Chorismate biosynthesis in Arthrobacter nitrophenolicus

Class: Metabolic intermediate biosynthesis. Proteins placed by automatic annotation (unreviewed entries).

Sub-pathway: chorismate from D-erythrose 4-phosphate and phosphoenolpyruvate
Step 1 of 7: 3-deoxy-7-phosphoheptulonate synthase (EC 2.5.1.54). Genes: G205_16669 (L8TLX0), G205_03541 (L8TVL9)
  D-erythrose 4-phosphate + phosphoenolpyruvate + H2O = 7-phospho-2-dehydro-3-deoxy-D-arabino-heptonate + phosphate [RHEA:14717]
Step 3 of 7: 3-dehydroquinate dehydratase (EC 4.2.1.10). Genes: aroQ (E2R57_10405, L8TN75)
  3-dehydroquinate = 3-dehydroshikimate + H2O [RHEA:21096]
Step 4 of 7: shikimate dehydrogenase (NADP(+)) (EC 1.1.1.25). Genes: aroE (E2R57_15160, L8TVJ8), G205_05881 (L8TVV7)
  shikimate + NADP(+) = 3-dehydroshikimate + NADPH + H(+) [RHEA:17737]
Step 5 of 7: shikimate kinase (EC 2.7.1.71). Genes: aroK (G205_08613, L8TT54)
  shikimate + ATP = 3-phosphoshikimate + ADP + H(+) [RHEA:13121]
Step 6 of 7: 3-phosphoshikimate 1-carboxyvinyltransferase (EC 2.5.1.19). Genes: aroA (G205_04801, L8TS57)
  3-phosphoshikimate + phosphoenolpyruvate = 5-O-(1-carboxyvinyl)-3-phosphoshikimate + phosphate [RHEA:21256]
Step 7 of 7: chorismate synthase (EC 4.2.3.5). Genes: aroC (G205_08618, L8TQA4)
  5-O-(1-carboxyvinyl)-3-phosphoshikimate = chorismate + phosphate [RHEA:21020]
